# Carbon fixation pathways in prokaryotes - Corynebacterium humireducens
KEGG pathway chm00720
Organism: Corynebacterium humireducens (Prokaryotes > Bacteria > Actinomycetota > Corynebacterium)
The steps and any description are KEGG's general ones. This genome's genes are matched to them by orthology.
Class: Metabolism > Energy metabolism

[Phosphate acetyltransferase-acetate kinase pathway, acetyl-CoA => acetate (module M00579, complete in this genome)]
Step 1: Acetyl-CoA <=> Acetyl phosphate. Acetyl-CoA + Orthophosphate <=> CoA + Acetyl phosphate (R00230, EC 2.3.1.8). Catalysed by phosphate acetyltransferase: eutD (B842_11505).
Step 2: Acetyl phosphate <=> Acetate. ATP + Acetate <=> ADP + Acetyl phosphate (R00315, EC 2.7.2.1). Catalysed by acetate kinase: B842_11500.

[Reductive citrate cycle (Arnon-Buchanan cycle) (module M00173, partly present)]
Step 1: Acetyl-CoA => Pyruvate. 2 Reduced ferredoxin + Acetyl-CoA + CO2 + 2 H+ <=> 2 Oxidized ferredoxin + Pyruvate + CoA (R01196, EC 1.2.7.1). Catalysed by pyruvate ferredoxin oxidoreductase alpha subunit: B842_05985; pyruvate ferredoxin oxidoreductase beta subunit: B842_05980; pyruvate ferredoxin oxidoreductase gamma subunit: B842_05990.
Step 2: Pyruvate => Phosphoenolpyruvate. Reaction R00199 or R00206. No gene is listed for this step.
Step 3: Phosphoenolpyruvate => Oxaloacetate. Orthophosphate + Oxaloacetate <=> H2O + Phosphoenolpyruvate + CO2 (R00345, EC 4.1.1.31). Catalysed by phosphoenolpyruvate carboxylase: B842_07020.
  Alternative to steps 2-3: Pyruvate => Oxaloacetate. ATP + Pyruvate + HCO3- <=> ADP + Orthophosphate + Oxaloacetate (R00344, EC 6.4.1.1). Catalysed by pyruvate carboxylase: B842_02490.
Step 4: Oxaloacetate => (S)-Malate. (S)-Malate + NAD+ <=> Oxaloacetate + NADH + H+ (R00342, EC 1.1.1.37). Catalysed by malate dehydrogenase: B842_10060.
Step 5: (S)-Malate <=> Fumarate. (S)-Malate <=> Fumarate + H2O (R01082, EC 4.2.1.2). Catalysed by fumarate hydratase, class II: fumC (B842_04495).
Step 6: Fumarate <=> Succinate. Quinone + Succinate <=> Hydroquinone + Fumarate (R02164, EC 1.3.5.1). Catalysed by succinate dehydrogenase flavoprotein subunit: sdhA (B842_01280); succinate dehydrogenase iron-sulfur subunit: B842_01285; succinate dehydrogenase cytochrome b subunit: B842_01275.
Step 7: Succinate => Succinyl-CoA. ATP + Succinate + CoA <=> ADP + Orthophosphate + Succinyl-CoA (R00405, EC 6.2.1.5). Catalysed by succinyl-CoA synthetase alpha subunit: B842_07650; succinyl-CoA synthetase beta subunit: sucC (B842_07655).
Step 8: Succinyl-CoA => 2-Oxoglutarate. Reaction R01197. No gene is listed for this step.
Step 9: 2-Oxoglutarate => Isocitrate. Isocitrate + NADP+ <=> 2-Oxoglutarate + CO2 + NADPH + H+ (R00267, EC 1.1.1.42). Catalysed by isocitrate dehydrogenase: B842_02385.
Step 10: Isocitrate => cis-Aconitate. Isocitrate <=> cis-Aconitate + H2O (R01900, EC 4.2.1.3). Catalysed by aconitate hydratase A / 2-methylisocitrate dehydratase: B842_05310, B842_06680.
Step 11: cis-Aconitate => Citrate. Citrate <=> cis-Aconitate + H2O (R01325, EC 4.2.1.3). Catalysed by aconitate hydratase A / 2-methylisocitrate dehydratase: B842_05310, B842_06680.
Step 12: Citrate => (3S)-Citryl-CoA. Reaction R01322. No gene is listed for this step.
Step 13: (3S)-Citryl-CoA => Oxaloacetate + Acetyl-CoA. Reaction R00354. No gene is listed for this step.

[Further reactions]
  Acetoacetyl-CoA => Acetyl-CoA. 2 Acetyl-CoA <=> CoA + Acetoacetyl-CoA (R00238, EC 2.3.1.9). Catalysed by acetyl-CoA C-acetyltransferase: B842_03760, B842_10105.
  Formate + Tetrahydrofolate => 10-Formyltetrahydrofolate. Tetrahydrofolate + Formate + ATP <=> ADP + Orthophosphate + 10-Formyltetrahydrofolate (R00943, EC 6.3.4.3). Catalysed by formate--tetrahydrofolate ligase: B842_06820.
  10-Formyltetrahydrofolate => 5,10-Methenyltetrahydrofolate. 5,10-Methenyltetrahydrofolate + H2O <=> 10-Formyltetrahydrofolate + H+ (R01655, EC 3.5.4.9). Catalysed by methylenetetrahydrofolate dehydrogenase (NADP+) / methenyltetrahydrofolate cyclohydrolase: B842_02365.
  5,10-Methenyltetrahydrofolate => 5,10-Methylenetetrahydrofolate. 5,10-Methylenetetrahydrofolate + NADP+ <=> 5,10-Methenyltetrahydrofolate + NADPH (R01220, EC 1.5.1.5). Catalysed by methylenetetrahydrofolate dehydrogenase (NADP+) / methenyltetrahydrofolate cyclohydrolase: B842_02365.
  5,10-Methylenetetrahydrofolate => 5-Methyltetrahydrofolate. 5-Methyltetrahydrofolate + NAD+ <=> 5,10-Methylenetetrahydrofolate + NADH + H+ (R07168, EC 1.5.1.54). Catalysed by methylenetetrahydrofolate reductase (NADH): B842_00100.
  Acetate => Acetyl-CoA. ATP + Acetate + CoA <=> AMP + Diphosphate + Acetyl-CoA (R00235, EC 6.2.1.1). Catalysed by acetyl-CoA synthetase: B842_02545.

[Modules complete in this genome]
  Phosphate acetyltransferase-acetate kinase pathway, acetyl-CoA => acetate (M00579)
